Organism: Oryza alta
Source: MapMan bin assignment (PLAZA 5.0)

Genes assigned to this bin (3):
- GWHGAZTO000591
- GWHGAZTO022210
- GWHGAZTO098810

MapMan bin: Protein homeostasis > proteolysis > serine-type peptidase activities > S8-class protease (subtilisin) families > protease (SBT3)
Identifier: 19.4.2.1.3
Parent bin: Protein homeostasis > proteolysis > serine-type peptidase activities > S8-class protease (subtilisin) families
